# Protein export - Nosocomiicoccus ampullae
KEGG pathway namp03060
Organism: Nosocomiicoccus ampullae (Prokaryotes > Bacteria > Bacilli > Nosocomiicoccus)
Genes are placed on KEGG's reference pathway by orthology. The organism may not use every step.
Class: Genetic Information Processing > Folding, sorting and degradation

The protein export is the active transport of proteins from the cytoplasm to the exterior of the cell, or to the periplasmic compartment in Gram-negative bacteria. The sec dependent pathway is the general protein export system that transports newly synthesized proteins into or across the cell membrane. The translocation channel is formed from a conserved trimeric membrane protein complex, called the Sec61/SecY complex. The twin-arginine translocation (Tat) pathway is another protein transport system that transports folded proteins in bacteria, archaea, and chloroplasts. Many Tat systems comprise three functionally different membrane proteins, TatA, TatB, and TatC, but TatA and TatE seem to have overlapping functions, with TatA having by far the more important role.

Genes
* secY (KPF49_00575): preprotein translocase subunit SecY [K03076]
* secE (KPF49_07330): preprotein translocase subunit SecE [K03073]
* secG (KPF49_01480): preprotein translocase subunit SecG [K03075]
* secDF (KPF49_03365): protein translocase subunit SecDF [K12257]
* yajC (KPF49_03360): preprotein translocase subunit YajC [K03210]
* yidC (KPF49_06550): membrane protein insertase YidC [K03217]
* secA (KPF49_01305): preprotein translocase subunit SecA [K03070; EC 7.4.2.8]
* ffh (KPF49_02700): signal recognition particle protein [K03106; EC 3.6.5.4]
* ffs (KPF49_07720): signal recognition particle sRNA large type [K01983]
* ftsY (KPF49_02690): signal recognition particle-docking protein FtsY [K03110]
* tatA (KPF49_06385): twin-arginine translocase TatA/TatE family subunit [K03116]
* tatC (KPF49_02025): twin-arginine translocase subunit TatC [K03118]
* tatC (KPF49_06380): twin-arginine translocase subunit TatC [K03118]
* lepB (KPF49_01805): signal peptidase I [K03100; EC 3.4.21.89]
* lspA (KPF49_02505): signal peptidase II [K03101; EC 3.4.23.36]
